MapMan bin: Protein modification > lipidation > glycophosphatidylinositol (GPI) anchor addition > GPI pre-assembly > GPI N-acetylglucosamine transferase complex > component PIG-C
Species: Cucumis sativus L.
Database: MapMan bin assignment (PLAZA 5.0)
Identifier: 18.3.4.1.1.2
Parent bin: Protein modification > lipidation > glycophosphatidylinositol (GPI) anchor addition > GPI pre-assembly > GPI N-acetylglucosamine transferase complex

Genes assigned to this bin (1):
- CsaV3_1G018460
